AMP biosynthesis via salvage pathway in Actinobacillus lignieresii

Class: Purine metabolism. Proteins placed by automatic annotation (unreviewed entries).

Sub-pathway: AMP from ADP
Step 1 of 1: adenylate kinase (EC 2.7.4.3). Genes: adk (NCTC4191_01429, A0A380U126)
  AMP + ATP = 2 ADP [RHEA:12973]

Sub-pathway: AMP from adenine
Step 1 of 1: adenine phosphoribosyltransferase (EC 2.4.2.7). Genes: apt (NCTC4191_01103, A0A380TX23)
  AMP + diphosphate = 5-phospho-alpha-D-ribose 1-diphosphate + adenine [RHEA:16609]
